Organism: Solanum tuberosum
Source: MapMan bin assignment (Mercator4 v7, UniTato)

Genes assigned to this bin (2):
- Soltu.DM.09G005500
- Soltu.DM.04G024050

MapMan bin: RNA biosynthesis > DNA-binding transcriptional regulation > helix-turn-helix DNA-binding domain > tryptophan-cluster structure > transcription factor *(TKI)
Identifier: 14.5.3.2.6
Parent bin: RNA biosynthesis > DNA-binding transcriptional regulation > helix-turn-helix DNA-binding domain > tryptophan-cluster structure
